One subsystem of EMBL GEMs Lactobacillus perolens DSM 12744, a genome-scale metabolic model of Lactobacillus perolens DSM 12744: 10 reactions and 6 genes.
The model file names no subsystems; reactions are grouped by the subsystem or pathway that their identifiers have in BiGG, VMH, KEGG or MetaCyc, so a group may be only a fragment of its pathway.

1. Dihydrofolate reductase
   7,8-Dihydrofolate + NADP+ <-> NADPH + Folate  (cytosol)
   Genes: WP_057818041.1

2. Glycolaldehyde dehydrogenase, EC 1.2.1.21
   Glycolaldehyde + H2O + NAD+ -> Glycolate + 2 H+ + NADH  (cytosol)

3. Methylenetetrahydrofolate dehydrogenase (NADP), EC 1.5.1.5
   5,10-Methylenetetrahydrofolate + NADP+ <-> 5,10-Methenyltetrahydrofolate + NADPH  (cytosol)
   Genes: WP_057819789.1

4. Methenyltetrahydrofolate cyclohydrolase, EC 3.5.4.9
   H2O + 5,10-Methenyltetrahydrofolate <-> 10-Formyltetrahydrofolate + H+  (cytosol)
   Genes: WP_057817939.1 or WP_057819789.1

5. Tetrahydrofolate aminomethyltransferase, EC 2.1.2.10
   H2O + 5,10-Methenyltetrahydrofolate -> 5-Formyltetrahydrofolate + H+  (cytosol)
   Genes: WP_057818342.1

6. 5 formethyltetrahydrofolate cyclo ligase, EC 6.3.3.2
   5-Formyltetrahydrofolate + ATP -> ADP + 5,10-Methenyltetrahydrofolate + Phosphate  (cytosol)
   Genes: WP_057819747.1

7. 5-Formyltetrahydrofolate, EC 2.1.2.5
   5-Formyltetrahydrofolate + L-Glutamate + H+ -> 5,6,7,8-Tetrahydrofolate + N-Formyl-L-glutamate  (cytosol)

8. Formate-tetrahydrofolate ligase, EC 6.3.4.3
   ATP + Formate + 5,6,7,8-Tetrahydrofolate -> 10-Formyltetrahydrofolate + ADP + Phosphate  (cytosol)
   Genes: WP_057817939.1

9. 5,10-methylenetetrahydrofolate reductase (NADH), EC 1.5.1.20
   2 H+ + 5,10-Methylenetetrahydrofolate + NADH -> 5-Methyltetrahydrofolate + NAD+  (cytosol)
   Genes: WP_057818947.1

10. 5,10-methylenetetrahydrofolate reductase (NADH), EC 1.5.1.20
   H+ + 5,10-Methylenetetrahydrofolate + NADH -> 5-Methyltetrahydrofolate + NAD+  (cytosol)
   Genes: WP_057818947.1

Genes: WP_057818041.1, WP_057819747.1, WP_057817939.1, WP_057819789.1, WP_057818947.1, WP_057818342.1

Subsystem: Folate Metabolism